Beta-ketoadipate pathway in Variovorax paradoxus

Class: Aromatic compound metabolism. Proteins placed by automatic annotation (unreviewed entries).

Sub-pathway: 5-oxo-4,5-dihydro-2-furylacetate from catechol
Step 3 of 3: muconolactone Delta-isomerase (EC 5.3.3.4). Genes: catC (VPARA_27040, A0A0H2M0T4)
  (S)-muconolactone = (4,5-dihydro-5-oxofuran-2-yl)-acetate [RHEA:12348]
